Organism: Micromonospora endolithica. Proteins placed by automatic annotation (unreviewed entries).

Sub-pathway: ppGpp from GTP
Step 1 of 2: GTP diphosphokinase (EC 2.7.6.5). Genes: D7223_27195 (A0A3A9YYE7)
  GTP + ATP = guanosine 3'-diphosphate 5'-triphosphate + AMP [RHEA:22088]

Pathway: ppGpp biosynthesis (purine metabolism) in Micromonospora endolithica.
